rubber biosynthesis

Organism: Ricinus communis
Source: CastorbeanCyc enzyme list, placed on PMN pathways by enzyme name (computationally predicted pathway/genome database)

Reactions in order:
1. 3-methylbut-3-en-1-yl diphosphate + rubber => rubber + diphosphate (EC 2.5.1.20; RXN-9137)
   enzyme: rubber cis-polyprenyltransferase, encoded by 28565.T000008, 29830.T000058
2. (2E,6E)-farnesyl diphosphate + 3-methylbut-3-en-1-yl diphosphate => 2-cis,6-trans,10-trans-geranylgeranyl diphosphate + diphosphate (EC 2.5.1; RXN0-5180)
   enzyme: (2E,6E)-farnesyl-diphosphate:isopentenyl-diphosphate cis-1,4-isoprenetransferase, encoded by 28565.T000008, 29830.T000058

Genes (2): 28565.T000008, 29830.T000058

Identifier: PWY-5815
Pathway class: Polyterpenoid Biosynthesis
Linked pathways: (2E,6E)-farnesyl diphosphate -> trans, trans-farnesyl diphosphate biosynthesis
Expected taxonomic range: Viridiplantae
Expected taxonomic range: Viridiplantae
References: PMID 17545224, 16749048, 14622254, 15010614

Summary (from the reference record of this pathway):
Natural rubber, an important raw material in an enormous number of products is currently produced commercially only from Hevea brasiliensis. Although Over 2000 plant species capable of producing rubber have been identified, H. brasiliensis is one of the few that synthesize high molecular weight rubber required for the production of high quality rubber products. Natural rubber is produced from latex which is the cytoplasmic content of latecifers or latex vessels of H. brasiliensis[PMID 17545224]. The chemical composition of natural rubber is polyisoprene (cis-1,4-polyisoprene), a high molecular weight polymer formed from the sequential condensation of isopentenyl diphosphate (IDP) units in cis configuration. Natural rubber biosynthesis is a side-branch of the isoprenoid pathway. Its biosynthesis is carried out by a membrane bound cis-prenyltransferase called rubber transferase enzyme (EC 2.5.1.20). rubber transferase require an allylic pyrophosphate (APP) and isopentenyl pyrophosphate (IPP) to initiate and elongate the rubber molecule respectively and a divalent cation, such as Mg2+ or Mn2+ as cofactor [PMID 16749048] [PMID 14622254]. Short chain allylic diphosphates initiator molecules are synthesized from IDP by trans-prenyltransferases [PMID 16749048]. Although conventionally the cytoplasmic mevalonate (MVA) pathway was considered as the source of IDP for the biosynthesis of rubber, recent studies suggest that plastidic5-hosphate/2-C-methyl-D-erythritol 4-phosphate (MEP) pathway may provide an alternative means of generating IDP for cis-polyisoprene synthesis [PMID 15010614].
